Lysine degradation - Burkholderia mayonis
KEGG pathway buu00310
Organism: Burkholderia mayonis (Prokaryotes > Bacteria > Betaproteobacteria > Burkholderia)
Derived from the reference map by orthology, which does not show that the pathway is active here.
Class: Metabolism > Amino acid metabolism

Reactions:
5-Oxopentanoate <=> Glutarate. 5-Oxopentanoate + NAD+ + H2O <=> Glutarate + NADH + H+ (R02401, EC 1.2.1.20). Catalysed by succinate-semialdehyde dehydrogenase / glutarate-semialdehyde dehydrogenase: gabD (WS70_17320), gabD (WS70_18790).
Glutarate => Glutaryl-CoA. Glutarate + Succinyl-CoA <=> Glutaryl-CoA + Succinate (R13035, EC 2.8.3.-). Catalysed by glutaryl-CoA transferase: WS70_10270.
Glutaryl-CoA => Crotonoyl-CoA. Glutaryl-CoA + Electron-transferring flavoprotein <=> Crotonoyl-CoA + Reduced electron-transferring flavoprotein + CO2 (R02488, EC 1.3.8.6). Catalysed by glutaryl-CoA dehydrogenase: WS70_14010.
Crotonoyl-CoA => (S)-3-Hydroxybutanoyl-CoA. (S)-3-Hydroxybutanoyl-CoA <=> Crotonoyl-CoA + H2O (R03026, EC 4.2.1.17). Catalysed by enoyl-CoA hydratase: WS70_02500; 3-hydroxyacyl-CoA dehydrogenase / enoyl-CoA hydratase / 3-hydroxybutyryl-CoA epimerase: WS70_00060.
(S)-3-Hydroxybutanoyl-CoA <=> Acetoacetyl-CoA. (S)-3-Hydroxybutanoyl-CoA + NAD+ <=> Acetoacetyl-CoA + NADH + H+ (R01975, EC 1.1.1.35). Catalysed by 3-hydroxyacyl-CoA dehydrogenase / enoyl-CoA hydratase / 3-hydroxybutyryl-CoA epimerase: WS70_00060.
Acetoacetyl-CoA => Acetyl-CoA. 2 Acetyl-CoA <=> CoA + Acetoacetyl-CoA (R00238, EC 2.3.1.9). Catalysed by acetyl-CoA C-acetyltransferase: WS70_00065, WS70_09090, WS70_09120, WS70_15585.
D-Lysine <=> 6-Amino-2-oxohexanoate (R13034). Catalysed by D-lysine oxidase: WS70_20355.
Delta1-Piperideine-2-carboxylate => L-Pipecolate. L-Pipecolate + NADP+ <=> Delta1-Piperideine-2-carboxylate + NADPH + H+ (R02203, EC 1.5.1.1, 1.5.1.21). Catalysed by delta1-piperideine-2-carboxylate reductase: WS70_19115; 1-piperideine-2-carboxylate/1-pyrroline-2-carboxylate reductase [NAD(P)H]: WS70_22180.
L-2-Aminoadipate 6-semialdehyde <=> L-2-Aminoadipate (R13037). Catalysed by L-aminoadipate-semialdehyde dehydrogenase: WS70_24915.
[Dihydrolipoyllysine-residue succinyltransferase] S-glutaryldihydrolipoyllysine => Glutaryl-CoA. Glutaryl-CoA + Enzyme N6-(dihydrolipoyl)lysine <=> CoA + [Dihydrolipoyllysine-residue succinyltransferase] S-glutaryldihydrolipoyllysine (R02571, EC 2.3.1.61). Catalysed by 2-oxoglutarate dehydrogenase E2 component (dihydrolipoamide succinyltransferase): WS70_09775.
Enzyme N6-(dihydrolipoyl)lysine => Enzyme N6-(lipoyl)lysine. Enzyme N6-(dihydrolipoyl)lysine + NAD+ <=> Enzyme N6-(lipoyl)lysine + NADH + H+ (R07618, EC 1.8.1.4). Catalysed by dihydrolipoyl dehydrogenase: WS70_06235, WS70_09770, WS70_28270.
5-Aminopentanal => 5-Aminopentanoate. 5-Aminopentanal + NAD+ + H2O <=> 5-Aminopentanoate + NADH + H+ (R12215, EC 1.2.1.19). Catalysed by aminobutyraldehyde dehydrogenase: WS70_18930.
D-Lysine <=> 6-Amino-2-oxohexanoate. D-Lysine + 2-Oxo acid <=> 6-Amino-2-oxohexanoate + D-Amino acid (R02851, EC 2.6.1.21). Catalysed by D-alanine transaminase: WS70_15385.
Delta1-Piperideine-2-carboxylate => L-Pipecolate. L-Pipecolate + NAD+ <=> Delta1-Piperideine-2-carboxylate + NADH + H+ (R02201, EC 1.5.1.1). Catalysed by 1-piperideine-2-carboxylate/1-pyrroline-2-carboxylate reductase [NAD(P)H]: WS70_22180.
4-Trimethylammoniobutanal => 4-Trimethylammoniobutanoate. 4-Trimethylammoniobutanal + NAD+ + H2O <=> 4-Trimethylammoniobutanoate + NADH + H+ (R03283, EC 1.2.1.3). Catalysed by aldehyde dehydrogenase (NAD+): WS70_05020, WS70_09040, WS70_17975.
4-Trimethylammoniobutanoate => Carnitine. 4-Trimethylammoniobutanoate + 2-Oxoglutarate + Oxygen <=> Carnitine + Succinate + CO2 (R02397, EC 1.14.11.1). Catalysed by gamma-butyrobetaine dioxygenase: WS70_23100.
